# RNA processing > organelle machinery > RNA modification > C-to-U RNA editing > PPR-type RNA editing factor activities > RNA editing factor (DEK36)

Organism: Citrus clementina
Source: MapMan bin assignment (PLAZA 5.0)

Genes assigned to this bin (1):
- LOC18052114 (pentatricopeptide repeat-containing protein At4g21300)

Identifier: 16.11.3.3.4.36
Parent bin: RNA processing > organelle machinery > RNA modification > C-to-U RNA editing > PPR-type RNA editing factor activities
